MapMan bin: RNA processing > RNA modification > N6-threonylcarbamoylation > KEOPS/EKC threonylcarbamoyl-AMP synthase complex > component PCC1
Species: Selaginella moellendorffii
Database: MapMan bin assignment (PLAZA 5.0)
Identifier: 16.5.2.2.4
Parent bin: RNA processing > RNA modification > N6-threonylcarbamoylation > KEOPS/EKC threonylcarbamoyl-AMP synthase complex

Genes assigned to this bin (1):
- SMO351G0263
